Organism: Dyella dinghuensis. Proteins placed by automatic annotation (unreviewed entries).

Member: phosphogluconate dehydratase (EC 4.2.1.12). Genes: edd (EKH79_13535, A0A3S0PBQ5)
  6-phospho-D-gluconate = 2-dehydro-3-deoxy-6-phospho-D-gluconate + H2O [RHEA:17277]

Pathway: Entner-Doudoroff pathway (carbohydrate metabolism) in Dyella dinghuensis.
